L-proline biosynthesis in Allopontixanthobacter confluentis

Class: Amino-acid biosynthesis. Proteins placed by automatic annotation (unreviewed entries).

Sub-pathway: L-glutamate 5-semialdehyde from L-glutamate
Step 1 of 2: glutamate 5-kinase (EC 2.7.2.11). Genes: proB (GRI44_01835, A0A6L7GDE3)
  L-glutamate + ATP = L-glutamyl 5-phosphate + ADP [RHEA:14877]
Step 2 of 2: glutamate-5-semialdehyde dehydrogenase (EC 1.2.1.41). Genes: proA (GRI44_10530, A0A6L7GGJ8)
  L-glutamate 5-semialdehyde + phosphate + NADP(+) = L-glutamyl 5-phosphate + NADPH + H(+) [RHEA:19541]

Sub-pathway: L-proline from L-glutamate 5-semialdehyde
Step 1 of 1: pyrroline-5-carboxylate reductase (EC 1.5.1.2). Genes: proC (GRI44_01815, A0A6L7GBQ3)
  L-proline + NAD(+) = (S)-1-pyrroline-5-carboxylate + NADH + 2 H(+) [RHEA:14105]
  L-proline + NADP(+) = (S)-1-pyrroline-5-carboxylate + NADPH + 2 H(+) [RHEA:14109]
